Anaplerotic Reactions in Bacillus ginsengihumi J57
Subsystem of EMBL GEMs Bacillus ginsengihumi J57, a genome-scale metabolic model of Bacillus ginsengihumi J57. It holds 6 reactions and 7 genes.
The model file names no subsystems; reactions are grouped by the subsystem or pathway that their identifiers have in BiGG, VMH, KEGG or MetaCyc, so a group may be only a fragment of its pathway.

reaction | equation | compartment | EC | gene rule | PMID
ICL: Isocitrate lyase | Isocitrate → Glyoxylate + Succinate | cytosol | 4.1.3.1 | aceA | -
MALS: Malate synthase | Acetyl-CoA + Glyoxylate + H2O → CoA + H+ + L-Malate | cytosol | 2.3.3.9 | WP_025731122.1 | -
ME2: Malic enzyme (NADP) | L-Malate + NADP+ → CO2 + NADPH + Pyruvate | cytosol | 1.1.1.40 | ystJ | -
PPA: Inorganic diphosphatase | H2O + Diphosphate → H+ + 2 Phosphate | cytosol | 3.6.1.1 | G4D61_RS14270 or WP_025730744.1 or WP_025730984.1 | -
PPA2: Inorganic triphosphatase | H2O + Inorganic triphosphate → H+ + Phosphate + Diphosphate | cytosol | 3.6.1.25 | WP_025730984.1 | -
PPC: Phosphoenolpyruvate carboxylase | CO2 + H2O + Phosphoenolpyruvate → H+ + Oxaloacetate + Phosphate | cytosol | 4.1.1.31 | WP_025730678.1 | -

Genes: aceA, WP_025731122.1, ystJ, G4D61_RS14270, WP_025730744.1, WP_025730984.1, WP_025730678.1